EMBL GEMs Coraliomargarita akajimensis DSM 45221: Murein Biosynthesis
Organism: Coraliomargarita akajimensis DSM 45221
3 reactions and 2 genes.
The model file names no subsystems; reactions are grouped by the subsystem or pathway that their identifiers have in BiGG, VMH, KEGG or MetaCyc, so a group may be only a fragment of its pathway.

1. Murein D,D-carboxypeptidase (murein5p3p) (periplasm), EC 3.4.16.4
   H2O + Two linked disacharide pentapeptide and tripeptide murein units (uncrosslinked, middle of chain) → D-Alanine + Two linked disacharide tetrapeptide and tripeptide murein units (uncrosslinked, middle of chain)  (periplasm)

2. Murein polymerizing transglycosylase
   2 Undecaprenyl-diphospho-N-acetylmuramoyl-(N-acetylglucosamine)-L-ala-D-glu-meso-2,6-diaminopimeloyl-D-ala-D-ala [cytosol] → 2 H+ [cytosol] + 2 Undecaprenyl diphosphate [cytosol] + Two linked disacharide pentapeptide murein units (uncrosslinked, middle of chain) [periplasm]
   Genes: WP_013044794.1

3. Murein crosslinking transpeptidase 1B:(A2pm->A2pm) (periplasm)
   Two linked disacharide pentapeptide murein units (uncrosslinked, middle of chain) → D-Alanyl-D-alanine + Two disacharide linked murein units, pentapeptide corsslinked tripeptide (A2pm->A2pm) (middle of chain)  (periplasm)
   Genes: WP_013043705.1

Genes: WP_013043705.1, WP_013044794.1